Lysine degradation II

Organism: Cucumis melo
Source: Plant Reactome R-CML-1119365

Inferred computationally, by protein orthology, from the curated rice pathway; names of forms and residue numbers follow that pathway's proteins.

Parent pathway: Amino acid catabolism

Steps, following the curated links (steps without a link are placed after those that make their inputs):

Step 1. NADPH + L-Lys + alpha-ketoglutarate-----> SACN + H2O + NADP+
Equation: 2OG [mitochondrial matrix] + L-Lys [mitochondrial matrix] + NADPH [mitochondrial matrix] -> H2O + NADP+ [mitochondrial matrix] + SACN [mitochondrial matrix]
Enzyme or catalyst: LOC103492407 [mitochondrion], saccharopine dehydrogenase (NADP+, L-lysine-forming) activity (EC 1.5.1.8)
Where:
  2OG = 2-oxoglutarate(2-)
  L-Lys = L-lysinium(1+)
  SACN = L-saccharopinate(1-)

Step 2. Saccharopine ---> 2-aminoadipate-6-semialdehyde
Equation: H2O + SACN [plastid] + NAD+ [plastid stroma] -> 2-aminoadipate-6-semialdehyde [plastid] + L-Glu [plastid stroma] + NADH [plastid stroma]
Enzyme or catalyst: MELO3C014575.2 [plastid], saccharopine dehydrogenase (NAD+, L-glutamate-forming) activity (EC 1.5.1.9)
Where:
  2-aminoadipate-6-semialdehyde = allysine
  L-Glu = L-glutamate(1-)

Step 3. 2-aminoadipate-6-semialdehyde + NAD + H2O ---> alpha-aminoadipate + NADH
Equation: H2O + 2-aminoadipate-6-semialdehyde [mitochondrial matrix] + NAD+ [mitochondrial matrix] -> alpha-aminoadipate [mitochondrial matrix] + NADH [mitochondrial matrix]
Enzyme or catalyst: MELO3C024345.2 [mitochondrial matrix], L-aminoadipate-semialdehyde dehydrogenase [NAD(P)+] activity (EC 1.2.1.31)
Where:
  alpha-aminoadipate = 2-aminoadipic acid

Step 4. 2-ketoadipate + lipoamide ---> S-glutaryldihydroliopamide + CO2
Equation: 2-OA + LIPAM -> S-glutaryldihydrolipoamide + CO2
Compartment: mitochondrial matrix
Enzyme or catalyst: Homologues of 2-oxoglutarate dehydrogenase E1 component, oxoglutarate dehydrogenase (succinyl-transferring) activity (EC 1.2.4.2)
Where:
  2-OA = 2-oxoadipate(2-)
  LIPAM = lipoamide
  S-glutaryldihydrolipoamide = S(8)-glutaryldihydrolipoamide
  Homologues of 2-oxoglutarate dehydrogenase E1 component = any of LOC103501642, LOC103500204
Leads to: step 5

Step 5. S-glutaryldihydrolipoamide + succinyl-CoA ----> Glutaryl-CoA + S-succinyldihydrolipoamide
Equation: S-glutaryldihydrolipoamide + SUCC-CoA -> S-succinyldihydrolipoamide + GL-CoA
Compartment: mitochondrial matrix
Enzyme or catalyst: LOC103490134, dihydrolipoyllysine-residue succinyltransferase activity (EC 2.3.1.61)
Where:
  SUCC-CoA = succinyl-CoA(5-)
  S-succinyldihydrolipoamide = S(8)-succinyldihydrolipoamide
  GL-CoA = glutaryl-CoA(5-)

Participating genes (6): LOC103490134, LOC103492407, LOC103500204, LOC103501642, MELO3C014575.2, MELO3C024345.2